L-histidine biosynthesis in Streptococcus periodonticum

Class: Amino-acid biosynthesis. Proteins placed by automatic annotation (unreviewed entries).

Sub-pathway: L-histidine from 5-phospho-alpha-D-ribose 1-diphosphate
Step 8 of 9: histidinol-phosphatase (EC 3.1.3.15). Genes: EHW89_04775 (A0A3S9MRK9)
  L-histidinol phosphate + H2O = L-histidinol + phosphate [RHEA:14465]
